Ethanolamine degradation in Corynebacterium kroppenstedtii DSM 44385

Class: Amine and polyamine degradation. Proteins placed by automatic annotation (unreviewed entries).

Member: ethanolamine ammonia-lyase (EC 4.3.1.7). Genes: eutC (ckrop_0134, C4LG78), eutB (ckrop_0135, C4LG79)
  ethanolamine = acetaldehyde + NH4(+) [RHEA:15313]
